Organism: Zostera marina
Source: MapMan bin assignment (PLAZA 5.0)

Genes assigned to this bin (1):
- Zosma05g18040

MapMan bin: RNA processing > pre-mRNA splicing > U2-type-intron-specific major spliceosome > U4/U6 small nuclear ribonucleoprotein particle (snRNP) > protein factor (PRPF4)
Identifier: 16.2.1.3.2
Parent bin: RNA processing > pre-mRNA splicing > U2-type-intron-specific major spliceosome > U4/U6 small nuclear ribonucleoprotein particle (snRNP)
